Organism: Catharus fuscescens. Proteins placed by automatic annotation (unreviewed entries).

Member: phosphatidate phosphatase (EC 3.1.3.4); diacylglycerol diphosphate phosphatase (EC 3.6.1.75); 2-lysophosphatidate phosphatase (EC 3.1.3.106). Genes: Plpp1 (CATFUS_R09892, A0A7L2DIE6)
  a 1,2-diacyl-sn-glycero-3-phosphate + H2O = a 1,2-diacyl-sn-glycerol + phosphate [RHEA:27429]
  a monoacyl-sn-glycero-3-phosphate + H2O = a monoacylglycerol + phosphate [RHEA:46736]
  an N-acylsphing-4-enine 1-phosphate + H2O = an N-acylsphing-4-enine + phosphate [RHEA:33743]
  1,2-di-(9Z-octadecenoyl)-sn-glycero-3-phosphate + H2O = 1,2-di-(9Z-octadecenoyl)-sn-glycerol + phosphate [RHEA:43244]
  N-(octanoyl)-sphing-4-enine-1-phosphate + H2O = N-octanoylsphing-4-enine + phosphate [RHEA:62040]
  1,2-dihexadecanoyl-sn-glycero-3-phosphate + H2O = 1,2-dihexadecanoyl-sn-glycerol + phosphate [RHEA:43236]
  N-(9Z-octadecenoyl)-ethanolamine phosphate + H2O = N-(9Z-octadecenoyl) ethanolamine + phosphate [RHEA:62160]
  (9Z)-octadecenoyl-sn-glycero-3-phosphate + H2O = (9Z-octadecenoyl)-glycerol + phosphate [RHEA:50884]
  sphing-4-enine 1-phosphate + H2O = sphing-4-enine + phosphate [RHEA:27518]
  1-(9Z-octadecenoyl)-sn-glycero-3-phosphate + H2O = 1-(9Z-octadecenoyl)-sn-glycerol + phosphate [RHEA:39835]
  a 1,2-diacyl-sn-glycerol 3-diphosphate + H2O = a 1,2-diacyl-sn-glycero-3-phosphate + phosphate + H(+) [RHEA:27449]
  a 1-acyl-sn-glycero-3-phosphate + H2O = a 1-acyl-sn-glycerol + phosphate [RHEA:33155]
  1-hexadecanoyl-2-(9Z-octadecenoyl)-sn-glycero-3-phosphate + H2O = 1-hexadecanoyl-2-(9Z-octadecenoyl)-sn-glycerol + phosphate [RHEA:41255]
Other members. Genes: Plpp4 (CATFUS_R10054, A0A7L2CPW4), Lpcat1 (CATFUS_R04216, A0A7L2D649), Plpp5 (CATFUS_R11115, A0A7L2D7I4)

Pathway: phospholipid metabolism (lipid metabolism) in Catharus fuscescens.
